Organism: Companilactobacillus versmoldensis DSM 14857 = KCTC 3814. Proteins placed by automatic annotation (unreviewed entries).

Sub-pathway: acetyl-CoA from acetate
Step 1 of 2: acetate kinase (EC 2.7.2.1). Genes: ackA (FC27_GL001647, A0A0R1SDE6), ackA (FC27_GL002040, A0A0R1SEQ7), ackA (FC27_GL000990, A0A0R1SPZ7)
  acetate + ATP = acetyl phosphate + ADP [RHEA:11352]

Pathway: acetyl-CoA biosynthesis (metabolic intermediate biosynthesis) in Companilactobacillus versmoldensis DSM 14857 = KCTC 3814.
